CTP biosynthesis via de novo pathway in Scedosporium apiospermum

Class: Pyrimidine metabolism. Proteins placed by automatic annotation (unreviewed entries).

Sub-pathway: CTP from UDP
Step 2 of 2: CTP synthase (glutamine hydrolyzing) (EC 6.3.4.2). Genes: SAPIO_CDS4944 (A0A084G7D8)
  UTP + L-glutamine + ATP + H2O = CTP + L-glutamate + ADP + phosphate + 2 H(+) [RHEA:26426]
